# Protein modification > phosphorylation > protein aspartate phosphatase superfamily > FCP phosphatase families

Organism: Utricularia gibba
Source: MapMan bin assignment (PLAZA 5.0)

Protein modification > phosphorylation > protein aspartate phosphatase superfamily > FCP phosphatase families > subcluster B phosphatase (3):
- unitig_749.g13708
- unitig_26.g10091
- unitig_22.g6406

Protein modification > phosphorylation > protein aspartate phosphatase superfamily > FCP phosphatase families > subcluster D phosphatase (1):
- unitig_749.g13670

Protein modification > phosphorylation > protein aspartate phosphatase superfamily > FCP phosphatase families > subcluster E phosphatase (2):
unitig_0.g2172, unitig_0.g239

Protein modification > phosphorylation > protein aspartate phosphatase superfamily > FCP phosphatase families > subcluster G phosphatase (1):
unitig_62.g23298

Protein modification > phosphorylation > protein aspartate phosphatase superfamily > FCP phosphatase families > subcluster H/CPL1-2 phosphatase (2):
unitig_22.g6591, unitig_26.g9370

Protein modification > phosphorylation > protein aspartate phosphatase superfamily > FCP phosphatase families > subcluster H/CPL3-4 phosphatase (2):
unitig_0.g2695, unitig_21.g20888

Protein modification > phosphorylation > protein aspartate phosphatase superfamily > FCP phosphatase families > subcluster I phosphatase (15):
unitig_0.g1973, unitig_0.g606, unitig_14.g30635, unitig_21.g20469, unitig_22.g5784, unitig_32.g11769, unitig_37.g12999, unitig_578.g15838, unitig_736.g22969, unitig_748.g7507, unitig_8.g4224, unitig_8.g4273, unitig_82.g27127, unitig_82.g27141, unitig_899.g15103

Protein modification > phosphorylation > protein aspartate phosphatase superfamily > FCP phosphatase families > subcluster J phosphatase (1):
unitig_749.g14130

Identifier: 18.4.26.1
Parent bin: Protein modification > phosphorylation > protein aspartate phosphatase superfamily
Child terms with annotated genes: Protein modification > phosphorylation > protein aspartate phosphatase superfamily > FCP phosphatase families > subcluster B phosphatase (3); Protein modification > phosphorylation > protein aspartate phosphatase superfamily > FCP phosphatase families > subcluster D phosphatase (1); Protein modification > phosphorylation > protein aspartate phosphatase superfamily > FCP phosphatase families > subcluster E phosphatase (2); Protein modification > phosphorylation > protein aspartate phosphatase superfamily > FCP phosphatase families > subcluster G phosphatase (1); Protein modification > phosphorylation > protein aspartate phosphatase superfamily > FCP phosphatase families > subcluster H/CPL1-2 phosphatase (2); Protein modification > phosphorylation > protein aspartate phosphatase superfamily > FCP phosphatase families > subcluster H/CPL3-4 phosphatase (2); Protein modification > phosphorylation > protein aspartate phosphatase superfamily > FCP phosphatase families > subcluster I phosphatase (15); Protein modification > phosphorylation > protein aspartate phosphatase superfamily > FCP phosphatase families > subcluster J phosphatase (1)
